One subsystem of Paraburkholderia_fungorum_MAG_04_testmultiplegenomes (TheMEMOLab/SalmonMicrobialGenomeAtlas_SMGA), a genome-scale metabolic model of Paraburkholderia fungorum: 5 reactions and 4 genes.
The model file names no subsystems; reactions are grouped by the subsystem or pathway that their identifiers have in BiGG, VMH, KEGG or MetaCyc, so a group may be only a fragment of its pathway.

reaction | equation | compartment | EC | gene rule | PMID
1D myo Inositol 1 phosphate phosphohydrolase | H2O + 1D-myo-Inositol 1-phosphate => Phosphate + Myo-Inositol | cytosol | 3.1.3.25 | Paraburkholderia_fungorum_MAG_04__testmultiplegenomes.RAST.CDS.2008 | -
1D myo Inositol 4 phosphate phosphohydrolase | H2O + 1D-myo-Inositol 4-phosphate => Phosphate + Myo-Inositol | cytosol | 3.1.3.25 | Paraburkholderia_fungorum_MAG_04__testmultiplegenomes.RAST.CDS.2008 | -
2 4 63 5 Pentahydroxycyclohexanone hydro lyase | 2-Inosose => H2O + D-2,3-Diketo 4-deoxy-epi-inositol | cytosol | 4.2.1.44 | Paraburkholderia_fungorum_MAG_04__testmultiplegenomes.RAST.CDS.191 | -
5 Deoxy glucuranate isomerase | 5dgclur <=> 2-Deoxy-5-keto-D-gluconic acid | cytosol | 5.3.1.- | Paraburkholderia_fungorum_MAG_04__testmultiplegenomes.RAST.CDS.192 | -
ATP 5 dehydro 2 deoxy D gluconate 6 phosphotransferase | ATP + 2-Deoxy-5-keto-D-gluconic acid => H+ + ADP + 2-Deoxy-5-keto-D-gluconic acid 6-phosphate | cytosol | 2.7.1.92 | Paraburkholderia_fungorum_MAG_04__testmultiplegenomes.RAST.CDS.189 | -

Genes: Paraburkholderia_fungorum_MAG_04__testmultiplegenomes.RAST.CDS.2008, Paraburkholderia_fungorum_MAG_04__testmultiplegenomes.RAST.CDS.191, Paraburkholderia_fungorum_MAG_04__testmultiplegenomes.RAST.CDS.189, Paraburkholderia_fungorum_MAG_04__testmultiplegenomes.RAST.CDS.192

Subsystem: Inositol phosphate metabolism